Organism: Nyctibius grandis. Proteins placed by automatic annotation (unreviewed entries).

Member: NAD(P)H oxidase (H2O2-forming) (EC 1.6.3.1). Genes: Duox2 (NYCGRA_R12253, A0A7L2GU83)
  NADH + O2 + H(+) = H2O2 + NAD(+) [RHEA:11264]
  NADPH + O2 + H(+) = H2O2 + NADP(+) [RHEA:11260]

Pathway: thyroid hormone biosynthesis (hormone biosynthesis) in Nyctibius grandis.
